PS > calvin cycle > ribulose-1,5-bisP
Eucalyptus grandis, MapMan bin assignment (MapMan 3, Phytozome 201)

Identifier: 1.3.1001
Parent bin: PS > calvin cycle

Genes assigned to this bin (1):
- ribulose-1,5-bisp
